Cysteine and methionine metabolism - Halothiobacillus neapolitanus
KEGG pathway hna00270
Organism: Halothiobacillus neapolitanus (Prokaryotes > Bacteria > other Gammaproteobacteria > Halothiobacillus)
Derived from the reference map by orthology, which does not show that the pathway is active here.
Class: Metabolism > Amino acid metabolism

## Methionine biosynthesis, aspartate => homoserine => methionine (module M00017, partly present)
1) L-Aspartate => 4-Phospho-L-aspartate. ATP + L-Aspartate <=> ADP + 4-Phospho-L-aspartate (R00480, EC 2.7.2.4). Catalysed by aspartate kinase: Hneap_0358.
2) 4-Phospho-L-aspartate => L-Aspartate 4-semialdehyde. L-Aspartate 4-semialdehyde + Orthophosphate + NADP+ <=> 4-Phospho-L-aspartate + NADPH + H+ (R02291, EC 1.2.1.11). Catalysed by aspartate-semialdehyde dehydrogenase: Hneap_1715.
3) L-Aspartate 4-semialdehyde <=> L-Homoserine. L-Homoserine + NAD+ <=> L-Aspartate 4-semialdehyde + NADH + H+ (R01773, EC 1.1.1.3). Catalysed by homoserine dehydrogenase: Hneap_1393. Alternatively: L-Homoserine + NADP+ <=> L-Aspartate 4-semialdehyde + NADPH + H+ (R01775, EC 1.1.1.3). Catalysed by homoserine dehydrogenase: Hneap_1393.
4) L-Homoserine <=> O-Succinyl-L-homoserine. Succinyl-CoA + L-Homoserine <=> CoA + O-Succinyl-L-homoserine (R01777, EC 2.3.1.46). Catalysed by homoserine O-acetyltransferase/O-succinyltransferase: Hneap_1837, Hneap_1589.
5) O-Succinyl-L-homoserine => L-Cystathionine. Reaction R03260. No gene is listed for this step.
6) From the product of step 3: L-Homoserine => O-Phospho-L-homoserine. Reaction R01771. No gene is listed for this step.
7) O-Phospho-L-homoserine => L-Cystathionine. Reaction R13363. No gene is listed for this step.
8) L-Cystathionine => L-Homocysteine. L-Cystathionine + H2O <=> L-Homocysteine + Ammonia + Pyruvate (R01286, EC 4.4.1.13). Catalysed by cysteine-S-conjugate beta-lyase: Hneap_1077.
9) L-Homocysteine => L-Methionine. 5-Methyltetrahydrofolate + L-Homocysteine <=> Tetrahydrofolate + L-Methionine (R00946, EC 2.1.1.13). Catalysed by 5-methyltetrahydrofolate--homocysteine methyltransferase: Hneap_0657. Alternatively: 5-Methyltetrahydropteroyltri-L-glutamate + L-Homocysteine <=> Tetrahydropteroyltri-L-glutamate + L-Methionine (R04405, EC 2.1.1.14). Catalysed by 5-methyltetrahydropteroyltriglutamate--homocysteine methyltransferase: Hneap_0642.

## Methionine degradation (module M00035, partly present)
1) L-Methionine => S-Adenosyl-L-methionine. Orthophosphate + Diphosphate + S-Adenosyl-L-methionine <=> ATP + L-Methionine + H2O (R00177, EC 2.5.1.6). Catalysed by S-adenosylmethionine synthetase: Hneap_0413.
2) S-Adenosyl-L-methionine => S-Adenosyl-L-homocysteine. Reaction R04858. No gene is listed for this step.
3) S-Adenosyl-L-homocysteine => L-Homocysteine. S-Adenosyl-L-homocysteine + H2O <=> Adenosine + L-Homocysteine (R00192, EC 3.13.2.1). Catalysed by adenosylhomocysteinase: Hneap_0414.
4) L-Serine + L-Homocysteine => L-Cystathionine. Reaction R01290. No gene is listed for this step.

## Further reactions
  S-Adenosylmethioninamine => 5'-Methylthioadenosine. S-Adenosylmethioninamine + Putrescine <=> 5'-Methylthioadenosine + Spermidine (R01920, EC 2.5.1.16). Catalysed by spermidine synthase: Hneap_0502.
  5'-Methylthioadenosine => 5-Methylthio-D-ribose. 5'-Methylthioadenosine + H2O <=> Adenine + 5-Methylthio-D-ribose (R01401, EC 3.2.2.9). Catalysed by adenosylhomocysteine nucleosidase: Hneap_0543.
  5'-Methylthioadenosine => S-Methyl-5-thio-D-ribose 1-phosphate. 5'-Methylthioadenosine + Orthophosphate <=> Adenine + S-Methyl-5-thio-D-ribose 1-phosphate (R01402, EC 2.4.2.28). Catalysed by purine-nucleoside/S-methyl-5'-thioadenosine phosphorylase / adenosine deaminase: Hneap_2033.
  S-Adenosyl-L-homocysteine => S-Ribosyl-L-homocysteine. S-Adenosyl-L-homocysteine + H2O <=> S-Ribosyl-L-homocysteine + Adenine (R00194, EC 3.2.2.9). Catalysed by adenosylhomocysteine nucleosidase: Hneap_0543.
  L-Serine <=> O-Acetyl-L-serine. L-Serine + Acetyl-CoA <=> O-Acetyl-L-serine + CoA (R00586, EC 2.3.1.30). Catalysed by serine O-acetyltransferase: Hneap_2188.
  5'-S-Methyl-5'-thioinosine => S-Methyl-5-thio-D-ribose 1-phosphate. 5'-S-Methyl-5'-thioinosine + Orthophosphate <=> Hypoxanthine + S-Methyl-5-thio-D-ribose 1-phosphate (R09668, EC 2.4.2.44). Catalysed by 5'-methylthioinosine phosphorylase: Hneap_1396.
  S-Adenosyl-L-methionine => N-Acyl-L-homoserine lactone + 5'-Methylthioadenosine. Acyl-[acyl-carrier protein] + S-Adenosyl-L-methionine <=> Acyl-carrier protein + 5'-Methylthioadenosine + N-Acyl-L-homoserine lactone (R08940, EC 2.3.1.184). Catalysed by acyl homoserine lactone synthase: Hneap_0965.
  L-Homoserine => O-Acetyl-L-homoserine. Acetyl-CoA + L-Homoserine <=> CoA + O-Acetyl-L-homoserine (R01776, EC 2.3.1.31). Catalysed by homoserine O-acetyltransferase/O-succinyltransferase: Hneap_1837, Hneap_1589.
  2-Oxobutanoate <=> (S)-2-Aminobutanoate. (S)-2-Aminobutanoate + 2-Oxoglutarate <=> 2-Oxobutanoate + L-Glutamate (R10991, EC 2.6.1.42). Catalysed by branched-chain amino acid aminotransferase: Hneap_2135.
  (S)-2-Aminobutanoate => gamma-L-Glutamyl-L-2-aminobutyrate. ATP + L-Glutamate + (S)-2-Aminobutanoate <=> ADP + Orthophosphate + gamma-L-Glutamyl-L-2-aminobutyrate (R10993, EC 6.3.2.2). Catalysed by glutamate---cysteine ligase: Hneap_0513.
  gamma-L-Glutamyl-L-2-aminobutyrate => Ophthalmate. ATP + gamma-L-Glutamyl-L-2-aminobutyrate + Glycine <=> ADP + Orthophosphate + Ophthalmate (R10994, EC 6.3.2.3). Catalysed by glutathione synthase: Hneap_0512.
  O-Succinyl-L-homoserine => L-Homocysteine. O-Succinyl-L-homoserine + Hydrogen sulfide <=> L-Homocysteine + Succinate (R01288, EC 2.5.1.-). Catalysed by O-succinylhomoserine sulfhydrylase: Hneap_1511.
  L-Cysteine <=> Pyruvate. L-Cysteine + H2O <=> Hydrogen sulfide + Pyruvate + Ammonia (R00782, EC 4.4.1.13). Catalysed by cysteine-S-conjugate beta-lyase: Hneap_1077.
  3-Sulfino-L-alanine => 3-Sulfinylpyruvate. 3-Sulfino-L-alanine + 2-Oxoglutarate <=> 3-Sulfinylpyruvate + L-Glutamate (R02619, EC 2.6.1.1). Catalysed by aspartate aminotransferase: Hneap_0353.
  Mercaptopyruvate => Pyruvate. Mercaptopyruvate + Thioredoxin <=> Hydrogen sulfide + Pyruvate + Thioredoxin disulfide (R03105, EC 2.8.1.2). Catalysed by thiosulfate/3-mercaptopyruvate sulfurtransferase: Hneap_0560, Hneap_1565, Hneap_2209, Hneap_0198.
  L-Cysteine <=> Mercaptopyruvate. L-Cysteine + 2-Oxoglutarate <=> Mercaptopyruvate + Glutamate (R00896, EC 2.6.1.1). Catalysed by aspartate aminotransferase: Hneap_0353.
  L-Cysteate <=> 3-Sulfopyruvate. L-Cysteate + 2-Oxoglutarate <=> 3-Sulfopyruvate + L-Glutamate (R02433, EC 2.6.1.1). Catalysed by aspartate aminotransferase: Hneap_0353.
  L-Cystine => Thiocysteine. L-Cystine + H2O <=> Pyruvate + Ammonia + Thiocysteine (R02408, EC 4.4.1.13). Catalysed by cysteine-S-conjugate beta-lyase: Hneap_1077.
  O-Phospho-L-serine <=> 3-Phosphonooxypyruvate. O-Phospho-L-serine + 2-Oxoglutarate <=> 3-Phosphonooxypyruvate + L-Glutamate (R04173, EC 2.6.1.52). Catalysed by phosphoserine aminotransferase: Hneap_1946, Hneap_1338.
  3-Phosphonooxypyruvate <=> 3-Phospho-D-glycerate. 3-Phospho-D-glycerate + NAD+ <=> 3-Phosphonooxypyruvate + NADH + H+ (R01513, EC 1.1.1.95). Catalysed by D-3-phosphoglycerate dehydrogenase / 2-oxoglutarate reductase: Hneap_1337.
  O-Acetyl-L-serine => S-Sulfo-L-cysteine. O-Acetyl-L-serine + Thiosulfate <=> S-Sulfo-L-cysteine + Acetate (R03132, EC 2.5.1.144). Catalysed by S-sulfo-L-cysteine synthase (O-acetyl-L-serine-dependent): Hneap_1285.
